Chorismate biosynthesis in Thermotalea metallivorans

Class: Metabolic intermediate biosynthesis. Proteins placed by automatic annotation (unreviewed entries).

Sub-pathway: chorismate from D-erythrose 4-phosphate and phosphoenolpyruvate
Step 2 of 7: 3-dehydroquinate synthase (EC 4.2.3.4). Genes: aroB (AN619_09320, A0A140L7T2)
  7-phospho-2-dehydro-3-deoxy-D-arabino-heptonate = 3-dehydroquinate + phosphate [RHEA:21968]
Step 3 of 7: 3-dehydroquinate dehydratase (EC 4.2.1.10). Genes: aroQ (AN619_27810, A0A140KZY6)
  3-dehydroquinate = 3-dehydroshikimate + H2O [RHEA:21096]
Step 4 of 7: shikimate dehydrogenase (NADP(+)) (EC 1.1.1.25). Genes: aroE (AN619_27800, A0A140KZY5)
  shikimate + NADP(+) = 3-dehydroshikimate + NADPH + H(+) [RHEA:17737]
Step 5 of 7: shikimate kinase (EC 2.7.1.71). Genes: aroK (AN619_27820, A0A140KZY7)
  shikimate + ATP = 3-phosphoshikimate + ADP + H(+) [RHEA:13121]
Step 6 of 7: 3-phosphoshikimate 1-carboxyvinyltransferase (EC 2.5.1.19). Genes: aroA1 (AN619_09310, A0A140L7T1)
  3-phosphoshikimate + phosphoenolpyruvate = 5-O-(1-carboxyvinyl)-3-phosphoshikimate + phosphate [RHEA:21256]
Step 7 of 7: chorismate synthase (EC 4.2.3.5). Genes: aroC (AN619_09330, A0A140L7T3)
  5-O-(1-carboxyvinyl)-3-phosphoshikimate = chorismate + phosphate [RHEA:21020]
